# Degradation of flavonoids - Amycolatopsis acidiphila
KEGG pathway aacd00946
Organism: Amycolatopsis acidiphila (Prokaryotes > Bacteria > Actinomycetota > Amycolatopsis)
Derived from the reference map by orthology, which does not show that the pathway is active here.
Class: Metabolism > Biosynthesis of other secondary metabolites

[Reactions]
* Daidzin => Daidzein. Daidzin + H2O <=> Daidzein + beta-D-Glucose (R13051, EC 3.2.1.21). Catalysed by beta-glucosidase: LWP59_02715, LWP59_19465, LWP59_30060; beta-glucosidase: LWP59_00285, LWP59_20470.
* Genistin => Genistein. Genistin + H2O <=> Genistein + beta-D-Glucose (R13052, EC 3.2.1.21). Catalysed by beta-glucosidase: LWP59_02715, LWP59_19465, LWP59_30060; beta-glucosidase: LWP59_00285, LWP59_20470.
* Isoquercitrin => Quercetin. Isoquercitrin + H2O <=> Quercetin + beta-D-Glucose (R13065, EC 3.2.1.21). Catalysed by beta-glucosidase: LWP59_02715, LWP59_19465, LWP59_30060; beta-glucosidase: LWP59_00285, LWP59_20470.
* Naringenin 7-O-beta-D-glucoside => Naringenin. Naringenin 7-O-beta-D-glucoside + H2O <=> Naringenin + beta-D-Glucose (R13081, EC 3.2.1.21). Catalysed by beta-glucosidase: LWP59_02715, LWP59_19465, LWP59_30060; beta-glucosidase: LWP59_00285, LWP59_20470.
